(S)-3-hydroxy-3-methylglutaryl-CoA degradation in Orbilia oligospora ATCC 24927

Class: Metabolic intermediate metabolism. Proteins placed by automatic annotation (unreviewed entries).

Sub-pathway: acetoacetate from (S)-3-hydroxy-3-methylglutaryl-CoA
Step 1 of 1: hydroxymethylglutaryl-CoA lyase (EC 4.1.3.4). Genes: AOL_s00081g296 (G1XG03)
  (3S)-3-hydroxy-3-methylglutaryl-CoA = acetoacetate + acetyl-CoA [RHEA:24404]
